Organism: Vanilla planifolia
Source: MapMan bin assignment (PLAZA 5.0)

ATP-binding component CcmA (1):
HPP92_015883

MapMan bin: Cellular respiration > oxidative phosphorylation > cytochrome c > CCM cytochrome c maturation system (system I) > CcmABC complex
Identifier: 2.4.4.2.1
Parent bin: Cellular respiration > oxidative phosphorylation > cytochrome c > CCM cytochrome c maturation system (system I)
Child terms with annotated genes: Cellular respiration > oxidative phosphorylation > cytochrome c > CCM cytochrome c maturation system (system I) > CcmABC complex > ATP-binding component CcmA (1)
